A KEGG organism pathway
Organism: Salipiger sp. CCB-MM3 (Prokaryotes > Bacteria > Alphaproteobacteria > Salipiger)
Projected from a reference pathway through KEGG orthologs, so not all of it need apply to this organism.

## Reaction sequence 1
1. Acetyl-CoA + Oxaloacetate <=> Citrate. Citrate + CoA <=> Acetyl-CoA + H2O + Oxaloacetate (R00351, EC 2.3.3.1). Catalysed by citrate synthase: gltA (AYJ57_01355).
2. Citrate <=> Isocitrate. Citrate <=> cis-Aconitate + H2O (R01325, EC 4.2.1.3). Catalysed by aconitate hydratase: AYJ57_01550; aconitate hydratase 2 / 2-methylisocitrate dehydratase: AYJ57_20320. Then: Isocitrate <=> cis-Aconitate + H2O (R01900, EC 4.2.1.3). Catalysed by aconitate hydratase: AYJ57_01550; aconitate hydratase 2 / 2-methylisocitrate dehydratase: AYJ57_20320. Alternatively: Citrate <=> Isocitrate (R01324, EC 4.2.1.3). Catalysed by aconitate hydratase: AYJ57_01550; aconitate hydratase 2 / 2-methylisocitrate dehydratase: AYJ57_20320.
3. Isocitrate => 2-Oxoglutarate. Isocitrate + NADP+ <=> Oxalosuccinate + NADPH + H+ (R01899, EC 1.1.1.42). Catalysed by isocitrate dehydrogenase: AYJ57_00785, AYJ57_22700. Then: Oxalosuccinate <=> 2-Oxoglutarate + CO2 (R00268, EC 1.1.1.42). Catalysed by isocitrate dehydrogenase: AYJ57_00785, AYJ57_22700. Alternatively: Isocitrate + NADP+ <=> 2-Oxoglutarate + CO2 + NADPH + H+ (R00267, EC 1.1.1.42). Catalysed by isocitrate dehydrogenase: AYJ57_00785, AYJ57_22700.
4. 2-Oxoglutarate + Enzyme N6-(lipoyl)lysine => [Dihydrolipoyllysine-residue succinyltransferase] S-succinyldihydrolipoyllysine. 2-Oxoglutarate + Thiamin diphosphate <=> 3-Carboxy-1-hydroxypropyl-ThPP + CO2 (R00621, EC 1.2.4.2). Catalysed by 2-oxoglutarate dehydrogenase E1 component: sucA (AYJ57_04595). Then: 3-Carboxy-1-hydroxypropyl-ThPP + Enzyme N6-(lipoyl)lysine <=> [Dihydrolipoyllysine-residue succinyltransferase] S-succinyldihydrolipoyllysine + Thiamin diphosphate (R03316, EC 1.2.4.2). Catalysed by 2-oxoglutarate dehydrogenase E1 component: sucA. Alternatively: 2-Oxoglutarate + Enzyme N6-(lipoyl)lysine <=> [Dihydrolipoyllysine-residue succinyltransferase] S-succinyldihydrolipoyllysine + CO2 (R01700, EC 1.2.4.2). Catalysed by 2-oxoglutarate dehydrogenase E1 component: sucA.
5. [Dihydrolipoyllysine-residue succinyltransferase] S-succinyldihydrolipoyllysine <=> Succinyl-CoA + Enzyme N6-(dihydrolipoyl)lysine. Succinyl-CoA + Enzyme N6-(dihydrolipoyl)lysine <=> CoA + [Dihydrolipoyllysine-residue succinyltransferase] S-succinyldihydrolipoyllysine (R02570, EC 2.3.1.61). Catalysed by 2-oxoglutarate dehydrogenase E2 component (dihydrolipoamide succinyltransferase): AYJ57_04600.
6. Enzyme N6-(dihydrolipoyl)lysine <=> Enzyme N6-(lipoyl)lysine. Enzyme N6-(dihydrolipoyl)lysine + NAD+ <=> Enzyme N6-(lipoyl)lysine + NADH + H+ (R07618, EC 1.8.1.4). Catalysed by dihydrolipoyl dehydrogenase: AYJ57_03000, AYJ57_22990, AYJ57_04615.
7. Succinyl-CoA <=> Succinate. ATP + Succinate + CoA <=> ADP + Orthophosphate + Succinyl-CoA (R00405, EC 6.2.1.5). Catalysed by succinyl-CoA synthetase alpha subunit: AYJ57_04590; succinyl-CoA synthetase beta subunit: sucC (AYJ57_04585). Alternatively: Succinyl-CoA + Acetate <=> Acetyl-CoA + Succinate (R10343, EC 2.8.3.18). Catalysed by succinyl-CoA:acetate CoA-transferase: AYJ57_04935.
8. Succinate <=> Fumarate. Quinone + Succinate <=> Hydroquinone + Fumarate (R02164, EC 1.3.5.1). Catalysed by succinate dehydrogenase flavoprotein subunit: AYJ57_04520; succinate dehydrogenase iron-sulfur subunit: AYJ57_04510; succinate dehydrogenase cytochrome b subunit: AYJ57_04530; succinate dehydrogenase membrane anchor subunit: AYJ57_04525.
9. Fumarate <=> (S)-Malate. (S)-Malate <=> Fumarate + H2O (R01082, EC 4.2.1.2). Catalysed by fumarate hydratase, class II: AYJ57_01500.
10. (S)-Malate <=> Oxaloacetate. (S)-Malate + NAD+ <=> Oxaloacetate + NADH + H+ (R00342, EC 1.1.1.37). Catalysed by malate dehydrogenase: AYJ57_04580.

## Reaction sequence 2
1. Pyruvate + Thiamin diphosphate => 2-(alpha-Hydroxyethyl)thiamine diphosphate. Pyruvate + Thiamin diphosphate <=> 2-(alpha-Hydroxyethyl)thiamine diphosphate + CO2 (R00014, EC 1.2.4.1). Catalysed by pyruvate dehydrogenase E1 component subunit alpha: AYJ57_13675; pyruvate dehydrogenase E1 component subunit beta: AYJ57_13670.
2. 2-(alpha-Hydroxyethyl)thiamine diphosphate + Enzyme N6-(lipoyl)lysine <=> [Dihydrolipoyllysine-residue acetyltransferase] S-acetyldihydrolipoyllysine + Thiamin diphosphate (R03270, EC 1.2.4.1). Catalysed by pyruvate dehydrogenase E1 component subunit alpha: AYJ57_13675; pyruvate dehydrogenase E1 component subunit beta: AYJ57_13670.
3. [Dihydrolipoyllysine-residue acetyltransferase] S-acetyldihydrolipoyllysine <=> Acetyl-CoA + Enzyme N6-(dihydrolipoyl)lysine. Acetyl-CoA + Enzyme N6-(dihydrolipoyl)lysine <=> CoA + [Dihydrolipoyllysine-residue acetyltransferase] S-acetyldihydrolipoyllysine (R02569, EC 2.3.1.12). Catalysed by pyruvate dehydrogenase E2 component (dihydrolipoyllysine-residue acetyltransferase): AYJ57_13665.
* Alternative to steps 1-3: Pyruvate => Acetyl-CoA. Pyruvate + CoA + NAD+ <=> Acetyl-CoA + CO2 + NADH + H+ (R00209, EC 1.2.1.104). Catalysed by pyruvate dehydrogenase E1 component subunit alpha: AYJ57_13675; pyruvate dehydrogenase E1 component subunit beta: AYJ57_13670; dihydrolipoyl dehydrogenase: AYJ57_03000, AYJ57_22990, AYJ57_04615; pyruvate dehydrogenase E2 component (dihydrolipoyllysine-residue acetyltransferase): AYJ57_13665.
4. Enzyme N6-(dihydrolipoyl)lysine <=> Enzyme N6-(lipoyl)lysine. Reaction R07618 (AYJ57_03000, AYJ57_22990, AYJ57_04615), as in step 6 of reaction sequence 1.

## Further reactions
* Oxaloacetate => Phosphoenolpyruvate. ATP + Oxaloacetate <=> ADP + Phosphoenolpyruvate + CO2 (R00341, EC 4.1.1.49). Catalysed by phosphoenolpyruvate carboxykinase (ATP): AYJ57_06485.
* Pyruvate => Oxaloacetate. ATP + Pyruvate + HCO3- <=> ADP + Orthophosphate + Oxaloacetate (R00344, EC 6.4.1.1). Catalysed by pyruvate carboxylase: AYJ57_10405.

Name of this pathway: Citrate cycle (TCA cycle) - Salipiger sp. CCB-MM3
KEGG pathway yan00020
Class: Metabolism > Carbohydrate metabolism

The citrate cycle (TCA cycle, Krebs cycle) is an important aerobic pathway for the final steps of the oxidation of carbohydrates and fatty acids. The cycle starts with acetyl-CoA, the activated form of acetate, derived from glycolysis and pyruvate oxidation for carbohydrates and from beta oxidation of fatty acids. The two-carbon acetyl group in acetyl-CoA is transferred to the four-carbon compound of oxaloacetate to form the six-carbon compound of citrate. In a series of reactions two carbons in citrate are oxidized to CO2 and the reaction pathway supplies NADH for use in the oxidative phosphorylation and other metabolic processes. The pathway also supplies important precursor metabolites including 2-oxoglutarate. At the end of the cycle the remaining four-carbon part is transformed back to oxaloacetate. According to the genome sequence data, many organisms seem to lack genes for the full cycle, but contain genes for specific segments.

## Modules complete in this genome
* Citrate cycle, first carbon oxidation, oxaloacetate => 2-oxoglutarate (M00010)
* Citrate cycle, second carbon oxidation, 2-oxoglutarate => oxaloacetate (M00011)
* Gluconeogenesis, oxaloacetate => fructose-6P (M00003)
* Citrate cycle (TCA cycle, Krebs cycle) (M00009)
* Pyruvate oxidation, pyruvate => acetyl-CoA (M00307)
